A KEGG organism pathway
Organism: Solanum stenotomum (Eukaryotes > Plants > Eudicots > Nightshade family)
The steps and any description are KEGG's general ones. This genome's genes are matched to them by orthology.

Genes
* 125866048: DNA-directed RNA polymerase I subunit 1 [K02999; EC 2.7.7.6]
* 125855251: DNA-directed RNA polymerase I subunit RPA12 [K03000]
* 125862450: DNA-directed RNA polymerase I subunit 2 [K03002; EC 2.7.7.6]
* 125874524: DNA-directed RNA polymerase I subunit RPA49 [K03005]
* 125846665: DNA-directed RNA polymerase II subunit RPB1 isoform X1 [K03006; EC 2.7.7.6]
* 125874332: DNA-directed RNA polymerases I, II, and III subunit RPABC5 [K03007]
* 125843724: DNA-directed RNA polymerases II, IV and V subunit 11 [K03008]
* 125864961: DNA-directed RNA polymerases II, IV and V subunit 12 [K03009]
* 125848060: DNA-directed RNA polymerase II subunit RPB2 [K03010; EC 2.7.7.6]
* 125850951: DNA-directed RNA polymerase II subunit RPB2-like [K03010; EC 2.7.7.6]
* 125866962: DNA-directed RNA polymerases II, IV and V subunit 3-like [K03011]
* 125852292: DNA-directed RNA polymerase II subunit 4-like [K03012]
* 125856582: DNA-directed RNA polymerases IV and V subunit 4-like [K03012]
* 125867163: DNA-directed RNA polymerases IV and V subunit 4-like [K03012]
* 125872961: DNA-directed RNA polymerase II subunit 4 [K03012]
* 125846781: DNA-directed RNA polymerase V subunit 5A-like [K03013]
* 125852468: DNA-directed RNA polymerases II and IV subunit 5A-like [K03013]
* 125856725: DNA-directed RNA polymerase V subunit 5A [K03013]
* 125858050: DNA-directed RNA polymerases II and IV subunit 5A-like [K03013]
* 125868168: DNA-directed RNA polymerases II and IV subunit 5A-like [K03013]
* 125871664: DNA-directed RNA polymerases II and V subunit 6B-like [K03014]
* 125872762: DNA-directed RNA polymerase II subunit RPB7 [K03015]
* 125847545: DNA-directed RNA polymerases II, IV and V subunit 8B-like [K03016]
* 125860532: DNA-directed RNA polymerases II and V subunit 8A-like [K03016]
* 125869165: DNA-directed RNA polymerases II, IV and V subunit 9A [K03017]
* 125844673: DNA-directed RNA polymerase III subunit 1 [K03018; EC 2.7.7.6]
* 125867487: DNA-directed RNA polymerase III subunit RPC11 [K03019]
* 125864611: DNA-directed RNA polymerase III subunit 2-like [K03021; EC 2.7.7.6]
* 125864612: DNA-directed RNA polymerase III subunit 2-like [K03021; EC 2.7.7.6]
* 125876061: DNA-directed RNA polymerase III subunit RPC8 [K03022]
* 125874412: DNA-directed RNA polymerase III subunit RPC3 [K03023]
* 125863025: DNA-directed RNA polymerases I and III subunit RPAC1 [K03027]
* rpoA (39717258): RpoA [K03040; EC 2.7.7.6]
* 125851800: DNA-directed RNA polymerase subunit beta [K03043; EC 2.7.7.6]
* rpoB (39717203): RpoB [K03043; EC 2.7.7.6]
* 125852327: DNA-directed RNA polymerase subunit beta' [K03046; EC 2.7.7.6]
* 125873670: DNA-directed RNA polymerase subunit beta''-like [K03046; EC 2.7.7.6]
* 125877432: LOW QUALITY PROTEIN: DNA-directed RNA polymerase subunit beta''-like [K03046; EC 2.7.7.6]
* rpoC2 (39717201): RpoC2 [K03046; EC 2.7.7.6]
* rpoC1 (39717202): RpoC1 [K03046; EC 2.7.7.6]
* 125841278: DNA-directed RNA polymerase IV subunit 1 isoform X1 [K16250; EC 2.7.7.6]
* 125853868: DNA-directed RNA polymerase V subunit 1 isoform X1 [K16251; EC 2.7.7.6]
* 125857569: DNA-directed RNA polymerases IV and V subunit 2-like [K16252; EC 2.7.7.6]
* 125844487: DNA-directed RNA polymerase III subunit RPC9 [K25304]

The pathway described above: RNA polymerase - Solanum stenotomum
KEGG pathway sstn03020
Class: Genetic Information Processing > Transcription
